Organism: Flavobacterium sinopsychrotolerans. Proteins placed by automatic annotation (unreviewed entries).

Sub-pathway: L-valine from pyruvate
Step 1 of 4: acetolactate synthase (EC 2.2.1.6). Genes: SAMN04487942_1892 (A0A1H8M9F7), SAMN04487942_1893 (A0A1H8M9N9)
  2 pyruvate + H(+) = (2S)-2-acetolactate + CO2 [RHEA:25249]
Step 2 of 4: ketol-acid reductoisomerase (NADP(+)) (EC 1.1.1.86); ketol-acid reductoisomerase [NAD(P)(+)] (EC 1.1.1.383). Genes: ilvC (SAMN04487942_1891, A0A1H8M9B2)
  (2R)-2,3-dihydroxy-3-methylbutanoate + NADP(+) = (2S)-2-acetolactate + NADPH + H(+) [RHEA:22068]
  (2R,3R)-2,3-dihydroxy-3-methylpentanoate + NADP(+) = (S)-2-ethyl-2-hydroxy-3-oxobutanoate + NADPH + H(+) [RHEA:13493]
Step 3 of 4: dihydroxy-acid dehydratase (EC 4.2.1.9). Genes: ilvD (SAMN04487942_1894, A0A1H8M9T4)
  (2R,3R)-2,3-dihydroxy-3-methylpentanoate = (S)-3-methyl-2-oxopentanoate + H2O [RHEA:27694]
  (2R)-2,3-dihydroxy-3-methylbutanoate = 3-methyl-2-oxobutanoate + H2O [RHEA:24809]

Pathway: L-valine biosynthesis (amino-acid biosynthesis) in Flavobacterium sinopsychrotolerans.
